Biotin biosynthesis in Colletotrichum higginsianum IMI 349063

Class: Cofactor biosynthesis. Proteins placed by automatic annotation (unreviewed entries).

Other members. Genes: CH63R_07606 (A0A1B7Y9S4), CH63R_06806 (A0A1B7YGV1)
